Pathway: Tryptophan metabolism - Pseudomonas brenneri
KEGG pathway pbre00380
Organism: Pseudomonas brenneri (Prokaryotes > Bacteria > other Gammaproteobacteria > Pseudomonas)
The steps and any description are KEGG's general ones. This genome's genes are matched to them by orthology.
Class: Metabolism > Amino acid metabolism

[Reactions]
  L-Tryptophan => L-Formylkynurenine. L-Tryptophan + Oxygen <=> L-Formylkynurenine (R00678, EC 1.13.11.11). Catalysed by tryptophan 2,3-dioxygenase: kynA (QDY63_04795).
  L-Formylkynurenine => L-Kynurenine. L-Formylkynurenine + H2O <=> Formate + L-Kynurenine (R01959, EC 3.5.1.9). Catalysed by arylformamidase: kynB (QDY63_04790).
  3-Hydroxy-L-kynurenine => 3-Hydroxyanthranilate. 3-Hydroxy-L-kynurenine + H2O <=> 3-Hydroxyanthranilate + L-Alanine (R02668, EC 3.7.1.3). Catalysed by kynureninase: kynU (QDY63_04850).
  3-Hydroxyanthranilate => Cinnavalininate. 2 3-Hydroxyanthranilate + 4 Oxygen <=> Cinnavalininate + 2 Superoxide + 2 Hydrogen peroxide + 2 H+ (R02670, EC 1.11.1.6). Catalysed by catalase: katE (QDY63_01715), QDY63_09745, QDY63_12200, katB (QDY63_25515), QDY63_26590.
  Indole-3-acetaldehyde => Indole-3-acetate. Indole-3-acetaldehyde + NAD+ + H2O <=> Indole-3-acetate + NADH + H+ (R02678, EC 1.2.1.3). Catalysed by aldehyde dehydrogenase (NAD+): QDY63_15590, QDY63_19140.
  (Indol-3-yl)acetamide => Indole-3-acetate. (Indol-3-yl)acetamide + H2O <=> Indole-3-acetate + Ammonia (R03096, EC 3.5.1.4). Catalysed by amidase: QDY63_07795, QDY63_11530, QDY63_11905.
  3-Indoleacetonitrile => Indole-3-acetate. 3-Indoleacetonitrile + 2 H2O <=> Indole-3-acetate + Ammonia (R03093, EC 3.5.5.1). Catalysed by nitrilase: QDY63_18215.
  L-Formylkynurenine => Formylanthranilate. L-Formylkynurenine + H2O <=> Formylanthranilate + L-Alanine (R03936, EC 3.7.1.3). Catalysed by kynureninase: kynU.
  Formylanthranilate => Anthranilate. Formylanthranilate + H2O <=> Formate + Anthranilate (R00988, EC 3.5.1.9). Catalysed by arylformamidase: kynB.
  L-Kynurenine => Anthranilate. L-Kynurenine + H2O <=> Anthranilate + L-Alanine (R00987, EC 3.7.1.3). Catalysed by kynureninase: kynU.
  2-Oxoadipate => Glutaryl-CoA. 2-Oxoadipate + CoA + NAD+ <=> Glutaryl-CoA + CO2 + NADH + H+ (R01933, EC 1.2.1.-). Catalysed by dihydrolipoyl dehydrogenase: lpdA (QDY63_09500), lpdA (QDY63_12585); 2-oxoglutarate dehydrogenase E2 component (dihydrolipoamide succinyltransferase): odhB (QDY63_09495).
  Glutaryl-CoA => Crotonoyl-CoA. Glutaryl-CoA + Electron-transferring flavoprotein <=> Crotonoyl-CoA + Reduced electron-transferring flavoprotein + CO2 (R02488, EC 1.3.8.6). Catalysed by glutaryl-CoA dehydrogenase: QDY63_01930.
  Crotonoyl-CoA => (S)-3-Hydroxybutanoyl-CoA. (S)-3-Hydroxybutanoyl-CoA <=> Crotonoyl-CoA + H2O (R03026, EC 4.2.1.17). Catalysed by enoyl-CoA hydratase: QDY63_15275; 3-hydroxyacyl-CoA dehydrogenase / enoyl-CoA hydratase / 3-hydroxybutyryl-CoA epimerase: QDY63_21380; 3-hydroxyacyl-CoA dehydrogenase / enoyl-CoA hydratase / 3-hydroxybutyryl-CoA epimerase / enoyl-CoA isomerase: fadB (QDY63_20670).
  (S)-3-Hydroxybutanoyl-CoA => Acetoacetyl-CoA. (S)-3-Hydroxybutanoyl-CoA + NAD+ <=> Acetoacetyl-CoA + NADH + H+ (R01975, EC 1.1.1.35). Catalysed by 3-hydroxyacyl-CoA dehydrogenase / enoyl-CoA hydratase / 3-hydroxybutyryl-CoA epimerase: QDY63_21380; 3-hydroxyacyl-CoA dehydrogenase / enoyl-CoA hydratase / 3-hydroxybutyryl-CoA epimerase / enoyl-CoA isomerase: fadB.
  Acetoacetyl-CoA => Acetyl-CoA. 2 Acetyl-CoA <=> CoA + Acetoacetyl-CoA (R00238, EC 2.3.1.9). Catalysed by acetyl-CoA C-acetyltransferase: QDY63_04600, QDY63_12400, QDY63_13455, QDY63_15265, QDY63_21385.
  5-Hydroxy-N-formylkynurenine => 5-Hydroxykynurenine. 5-Hydroxy-N-formylkynurenine + H2O <=> 5-Hydroxykynurenine + Formate (R04911, EC 3.5.1.9). Catalysed by arylformamidase: kynB.
  5-Hydroxyindoleacetaldehyde => 5-Hydroxyindoleacetate. 5-Hydroxyindoleacetaldehyde + NAD+ + H2O <=> 5-Hydroxyindoleacetate + H+ + NADH (R04903, EC 1.2.1.3). Catalysed by aldehyde dehydrogenase (NAD+): QDY63_15590, QDY63_19140.
